Benzoate degradation in Cryocola sp 340MFSha3 1
Subsystem of AGORA2 Cryocola sp 340MFSha3 1, a genome-scale metabolic model of Cryocola sp 340MFSha3 1, version 2.01. It holds 3 reactions and 4 genes.

- 2-Carboxy-2,5-dihydro-5-oxofuran-2-acetate + H+ => 5-Oxo-4,5-dihydrofuran-2-acetate + CO2 in the cytosol. 4-carboxymuconolactone decarboxylase (EC 4.1.1.44), encoded by H284_RS0107365. MetaNetX MNXR228.
- 5-Oxo-4,5-dihydrofuran-2-acetate + H2O => 3-Oxoadipate + H+ in the cytosol. 3-oxoadipate enol-lactone hydrolase (EC 3.1.1.24), encoded by H284_RS0115010 or H284_RS0113705. MetaNetX MNXR4008.
- cis,cis-Muconate + H+ <=> mucolactone in the cytosol. muconate cycloisomerase (EC 5.5.1.1), encoded by H284_RS0108935. MetaNetX MNXR3656.

Genes: H284_RS0107365, H284_RS0108935, H284_RS0115010, H284_RS0113705